Glycolysis in Toxocara canis

Class: Carbohydrate degradation. Proteins placed by automatic annotation (unreviewed entries).

Sub-pathway: D-glyceraldehyde 3-phosphate and glycerone phosphate from D-glucose
Step 1 of 4: hexokinase (EC 2.7.1.1); glucokinase (EC 2.7.1.2). Genes: A0A183V408
  D-glucose + ATP = D-glucose 6-phosphate + ADP + H(+) [RHEA:17825]
  a D-hexose + ATP = a D-hexose 6-phosphate + ADP + H(+) [RHEA:22740]
Step 1 of 4: hexokinase (EC 2.7.1.1); glucokinase (EC 2.7.1.2). Genes: Hkdc1 (Tcan_10557, A0A0B2USB4), HK1 (Tcan_05023, A0A0B2V329), HK2 (Tcan_03391, A0A0B2VZ54), A0A183V2G5, A0A183VEL0
  D-glucose + ATP = D-glucose 6-phosphate + ADP + H(+) [RHEA:17825]
  a D-hexose + ATP = a D-hexose 6-phosphate + ADP + H(+) [RHEA:22740]
  D-fructose + ATP = D-fructose 6-phosphate + ADP + H(+) [RHEA:16125]
Step 1 of 4: hexokinase (EC 2.7.1.1); glucokinase (EC 2.7.1.2); mannokinase (EC 2.7.1.7). Genes: HK2 (Tcan_13032, A0A0B2V1A9), HK2 (Tcan_17208, A0A0B2V9G8), Hk2 (Tcan_08324, A0A0B2VU05), A0A183V2Z9, A0A183V4B6, A0A183V6K0
  D-glucose + ATP = D-glucose 6-phosphate + ADP + H(+) [RHEA:17825]
  a D-hexose + ATP = a D-hexose 6-phosphate + ADP + H(+) [RHEA:22740]
  D-fructose + ATP = D-fructose 6-phosphate + ADP + H(+) [RHEA:16125]
  D-mannose + ATP = D-mannose 6-phosphate + ADP + H(+) [RHEA:11028]
Step 2 of 4: glucose-6-phosphate isomerase (EC 5.3.1.9). Genes: GPI (Tcan_14803, A0A0B2W5Z0), pgi (A0A183UXN8)
  alpha-D-glucose 6-phosphate = beta-D-fructose 6-phosphate [RHEA:11816]
Step 3 of 4: 6-phosphofructokinase (EC 2.7.1.11). Genes: PFK (Tcan_18014, A0A0B2VIU1), PFK (Tcan_03484, A0A0B2VJM5), A0A183V3Q6, A0A183VE62
  beta-D-fructose 6-phosphate + ATP = beta-D-fructose 1,6-bisphosphate + ADP + H(+) [RHEA:16109]
Step 4 of 4: fructose-bisphosphate aldolase (EC 4.1.2.13). Genes: aldo-1 (Tcan_10500, A0A0B2V6I9), aldo-1 (Tcan_10131, A0A0B2VHR4), aldo-2 (Tcan_06792, A0A0B2VJ41), A0A183UKC4, A0A183UXG6, A0A183VD60
  beta-D-fructose 1,6-bisphosphate = D-glyceraldehyde 3-phosphate + dihydroxyacetone phosphate [RHEA:14729]

Sub-pathway: D-glyceraldehyde 3-phosphate from glycerone phosphate
Step 1 of 1: triose-phosphate isomerase (EC 5.3.1.1). Genes: tpi-1 (Tcan_15720, A0A0B2VFZ0)
  D-glyceraldehyde 3-phosphate = dihydroxyacetone phosphate [RHEA:18585]

Sub-pathway: pyruvate from D-glyceraldehyde 3-phosphate
Step 1 of 5: glyceraldehyde-3-phosphate dehydrogenase (phosphorylating) (EC 1.2.1.12); glyceraldehyde-3-phosphate dehydrogenase (NAD(P)(+)) (phosphorylating) (EC 1.2.1.59). Genes: G3PD (Tcan_17563, A0A0B2UTM8), gpd-3 (Tcan_04764, A0A0B2W5R5), A0A183V428
  D-glyceraldehyde 3-phosphate + phosphate + NAD(+) = (2R)-3-phospho-glyceroyl phosphate + NADH + H(+) [RHEA:10300]
Step 2 of 5: phosphoglycerate kinase (EC 2.7.2.3). Genes: pgk-1 (Tcan_18218, A0A0B2V4Q8), A0A183UA95
  (2R)-3-phosphoglycerate + ATP = (2R)-3-phospho-glyceroyl phosphate + ADP [RHEA:14801]
Step 3 of 5: phosphoglycerate mutase (2,3-diphosphoglycerate-dependent) (EC 5.4.2.11); phosphoglycerate mutase (2,3-diphosphoglycerate-independent) (EC 5.4.2.12). Genes: gpmI (Tcan_04258, A0A0B2VUR0), A0A183UGS4
  (2R)-2-phosphoglycerate = (2R)-3-phosphoglycerate [RHEA:15901]
Step 5 of 5: pyruvate kinase (EC 2.7.1.40). Genes: PKM (Tcan_08830, A0A0B2URT1), PKM (Tcan_02083, A0A0B2USA4), PKM (Tcan_16981, A0A0B2VBE3), PKLR (Tcan_05548, A0A0B2VMN5), A0A183U1Q8, A0A183UJU8, A0A183UMK7
  pyruvate + ATP = phosphoenolpyruvate + ADP + H(+) [RHEA:18157]

Not placed at a step:
Other members. Genes: enol-1 (Tcan_11535, A0A0B2UQW4), enol-1 (Tcan_04454, A0A0B2VEA6), aldo-1 (Tcan_10143, A0A0B2VGF9), A0A183TUY2, A0A183TZR9, A0A183UJ00, A0A183URM6, A0A183UYN9, A0A183VAP5, A0A183VEK5
